A KEGG organism pathway
Organism: Nocardia vulneris (Prokaryotes > Bacteria > Actinomycetota > Nocardia)
The steps and any description are KEGG's general ones. This genome's genes are matched to them by orthology.
Only part of this genome's gene assignments is listed here.

Reaction sequence 1
(1) beta-D-Glucose 6-phosphate => D-Glucono-1,5-lactone 6-phosphate. beta-D-Glucose 6-phosphate + NADP+ <=> D-Glucono-1,5-lactone 6-phosphate + NADPH + H+ (R02736, EC 1.1.1.363, 1.1.1.49). Catalysed by glucose-6-phosphate 1-dehydrogenase: zwf (V7968_35710). Alternatively: beta-D-Glucose 6-phosphate + NAD+ <=> D-Glucono-1,5-lactone 6-phosphate + NADH + H+ (R10907, EC 1.1.1.363). Catalysed by glucose-6-phosphate 1-dehydrogenase: zwf.
(2) D-Glucono-1,5-lactone 6-phosphate => 6-Phospho-D-gluconate. D-Glucono-1,5-lactone 6-phosphate + H2O <=> 6-Phospho-D-gluconate (R02035, EC 3.1.1.31). Catalysed by 6-phosphogluconolactonase: pgl (V7968_35720).
(3) 6-Phospho-D-gluconate => D-Ribulose 5-phosphate. 6-Phospho-D-gluconate + NADP+ <=> D-Ribulose 5-phosphate + CO2 + NADPH + H+ (R01528, EC 1.1.1.44). Catalysed by 6-phosphogluconate dehydrogenase: gnd (V7968_05875), gndA (V7968_40880). Alternatively: 6-Phospho-D-gluconate + NAD+ <=> D-Ribulose 5-phosphate + CO2 + NADH + H+ (R10221, EC 1.1.1.343). Catalysed by 6-phosphogluconate dehydrogenase: gnd, gndA.
(4) D-Ribulose 5-phosphate <=> D-Xylulose 5-phosphate (R01529, EC 5.1.3.1). Catalysed by ribulose-phosphate 3-epimerase: rpe (V7968_35940).
(5) From the product of step 3: D-Ribulose 5-phosphate <=> D-Ribose 5-phosphate. D-Ribose 5-phosphate <=> D-Ribulose 5-phosphate (R01056, EC 5.3.1.6). Catalysed by ribose 5-phosphate isomerase B: V7968_05270.
(6) D-Ribose 5-phosphate + D-Xylulose 5-phosphate <=> Sedoheptulose 7-phosphate + D-Glyceraldehyde 3-phosphate. Sedoheptulose 7-phosphate + D-Glyceraldehyde 3-phosphate <=> D-Ribose 5-phosphate + D-Xylulose 5-phosphate (R01641, EC 2.2.1.1). Catalysed by transketolase: tkt (V7968_35700).
(7) Sedoheptulose 7-phosphate + D-Glyceraldehyde 3-phosphate <=> D-Erythrose 4-phosphate + D-Fructose 6-phosphate (R08575, EC 2.2.1.2). Catalysed by transaldolase: tal (V7968_35705).
(8) D-Erythrose 4-phosphate + D-Xylulose 5-phosphate <=> D-Fructose 6-phosphate + D-Glyceraldehyde 3-phosphate. D-Fructose 6-phosphate + D-Glyceraldehyde 3-phosphate <=> D-Erythrose 4-phosphate + D-Xylulose 5-phosphate (R01067, EC 2.2.1.1). Catalysed by transketolase: tkt.
(9) D-Fructose 6-phosphate <=> alpha-D-Glucose 6-phosphate. alpha-D-Glucose 6-phosphate <=> D-Fructose 6-phosphate (R13199, EC 5.3.1.9). Catalysed by glucose-6-phosphate isomerase: pgi (V7968_02870).
(10) alpha-D-Glucose 6-phosphate <=> beta-D-Glucose 6-phosphate (R02739, EC 5.3.1.9). Catalysed by glucose-6-phosphate isomerase: pgi.

Further reactions
* D-Ribulose 5-phosphate + Formaldehyde <=> D-arabino-Hex-3-ulose 6-phosphate (R05338, EC 4.1.2.43). Catalysed by 3-hexulose-6-phosphate synthase: V7968_16440.
* D-Fructose 1,6-bisphosphate => D-Fructose 6-phosphate. D-Fructose 1,6-bisphosphate + H2O <=> D-Fructose 6-phosphate + Orthophosphate (R00762, EC 3.1.3.11). Catalysed by fructose-1,6-bisphosphatase II: glpX (V7968_01060).
* alpha-D-Glucose 6-phosphate <=> beta-D-Fructose 6-phosphate (R02740, EC 5.3.1.9). Catalysed by glucose-6-phosphate isomerase: pgi.
* D-Ribose <=> D-Ribose 5-phosphate. ATP + D-Ribose <=> ADP + D-Ribose 5-phosphate (R01051, EC 2.7.1.15). Catalysed by ribokinase: V7968_23060.
* alpha-D-Ribose 1-phosphate <=> D-Ribose 5-phosphate (R01057, EC 5.4.2.2). Catalysed by phosphoglucomutase: pgm (V7968_41565).
* 2-Deoxy-D-ribose 5-phosphate <=> D-Glyceraldehyde 3-phosphate. 2-Deoxy-D-ribose 5-phosphate <=> D-Glyceraldehyde 3-phosphate + Acetaldehyde (R01066, EC 4.1.2.4). Catalysed by deoxyribose-phosphate aldolase: deoC (V7968_04200).
* Deoxyribose <=> 2-Deoxy-D-ribose 5-phosphate. 2-Deoxy-D-ribose 5-phosphate + ADP <=> Deoxyribose + ATP (R02750, EC 2.7.1.15). Catalysed by ribokinase: V7968_23060.

The pathway described above: Pentose phosphate pathway - Nocardia vulneris
KEGG pathway nvu00030
Class: Metabolism > Carbohydrate metabolism

Modules complete in this genome
* Pentose phosphate pathway (Pentose phosphate cycle) (M00004)
* Pentose phosphate pathway, oxidative phase, glucose-6P => ribulose-5P (M00006)
* Pentose phosphate pathway, non-oxidative phase, fructose-6P => ribose-5P (M00007)
